Pathway: GnRH signaling pathway - Tympanuchus pallidicinctus (lesser prairie-chicken)
KEGG pathway tpai04912
Organism: Tympanuchus pallidicinctus (lesser prairie-chicken) (Eukaryotes > Animals > Birds > Galliformes)
Genes are placed on KEGG's reference pathway by orthology. The organism may not use every step.
Class: Organismal Systems > Endocrine system

Gonadotropin-releasing hormone (GnRH) secretion from the hypothalamus acts upon its receptor in the anterior pituitary to regulate the production and release of the gonadotropins, LH and FSH. The GnRHR is coupled to Gq/11 proteins to activate phospholipase C which transmits its signal to diacylglycerol (DAG) and inositol 1,4,5-trisphosphate (IP3). DAG activates the intracellular protein kinase C (PKC) pathway and IP3 stimulates release of intracellular calcium. In addition to the classical Gq/11, coupling of Gs is occasionally observed in a cell-specific fashion. Signaling downstream of protein kinase C (PKC) leads to transactivation of the epidermal growth factor (EGF) receptor and activation of mitogen-activated protein kinases (MAPKs), including extracellular-signal-regulated kinase (ERK), Jun N-terminal kinase (JNK) and p38 MAPK. Active MAPKs translocate to the nucleus, resulting in activation of transcription factors and rapid induction of early genes.

Interactions and regulation (reference wiring, genes placed by orthology)
* GNRH1/128080370 [GNRH] activates 128075195 [GNRHR]/128075519 [GNRHR].
* 128075195 [GNRHR]/128075519 [GNRHR] activates GNAS and GNA11/128089400 [GNAQ].
* GNAS activates ADCY1 group (ADCY1, ADCY2, ADCY3, ADCY5, ADCY7, ADCY8, ADCY9).
* ADCY1 group is linked to PRKACB via 3',5'-Cyclic AMP.
* PRKACB activates ATF4 by phosphorylation.
* GNA11/128089400 [GNAQ] activates PLCB1/PLCB2/PLCB4.
* PLCB1/PLCB2/PLCB4 is linked to ITPR1/ITPR2/ITPR3 via D-myo-Inositol 1,4,5-trisphosphate.
* PLCB1/PLCB2/PLCB4 is linked to PRKCA via Diacylglycerol.
* ITPR1/ITPR2/ITPR3 is linked to CALML4 group (CALML4, CALM2, CALM1, 128079715 [CALM]) via Calcium cation.
* CALML4 group activates CAMK2G group (CAMK2G, CAMK2D, CAMK2A, CAMK2B).

Genes
* 128080370: progonadoliberin-2 [K05252]
* GNRH1 (128090020): progonadoliberin-1 isoform X1 [K05252]
* 128075195: gonadotropin-releasing hormone II receptor-like [K04280]
* 128075519: gonadotropin-releasing hormone II receptor-like [K04280]
* GNAS (128081238): guanine nucleotide-binding protein G(s) subunit alpha isoform X1 [K04632]
* ADCY1 (128087769): adenylate cyclase type 1 [K08041; EC 4.6.1.1]
* ADCY2 (128091036): adenylate cyclase type 2 isoform X1 [K08042; EC 4.6.1.1]
* ADCY3 (128084684): adenylate cyclase type 3 isoform X1 [K08043; EC 4.6.1.1]
* ADCY5 (128077242): adenylate cyclase type 5 isoform X1 [K08045; EC 4.6.1.1]
* ADCY7 (128082547): adenylate cyclase type 7 isoform X1 [K08047; EC 4.6.1.1]
* ADCY8 (128091225): adenylate cyclase type 8 isoform X1 [K08048; EC 4.6.1.1]
* ADCY9 (128078941): adenylate cyclase type 9 isoform X1 [K08049; EC 4.6.1.1]
* PRKACB (128072854): cAMP-dependent protein kinase catalytic subunit beta isoform X1 [K04345; EC 2.7.11.11]
* ATF4 (128073589): cyclic AMP-dependent transcription factor ATF-4 [K04374]
* 128089400: guanine nucleotide-binding protein G(q) subunit alpha [K04634]
* GNA11 (128090368): guanine nucleotide-binding protein subunit alpha-11 isoform X1 [K04635]
* PLCB1 (128075392): 1-phosphatidylinositol 4,5-bisphosphate phosphodiesterase beta-1 isoform X1 [K05858; EC 3.1.4.11]
* PLCB2 (128086570): 1-phosphatidylinositol 4,5-bisphosphate phosphodiesterase beta-2 isoform X1 [K05858; EC 3.1.4.11]
* PLCB4 (128087418): 1-phosphatidylinositol 4,5-bisphosphate phosphodiesterase beta-4 isoform X1 [K05858; EC 3.1.4.11]
* ITPR1 (128078344): inositol 1,4,5-trisphosphate receptor type 1 [K04958]
* ITPR2 (128084490): inositol 1,4,5-trisphosphate receptor type 2 isoform X1 [K04959]
* ITPR3 (128088141): inositol 1,4,5-trisphosphate receptor type 3 isoform X1 [K04960]
* CALML4 (128075286): calmodulin-like protein 4 isoform X1 [K02183]
* CALM2 (128078959): calmodulin-2 [K02183]
* 128079715: calmodulin, striated muscle [K02183]
* CALM1 (128085815): calmodulin-1 [K02183]
* CAMK2G (128078211): calcium/calmodulin-dependent protein kinase type II subunit gamma isoform X1 [K04515; EC 2.7.11.17]
* CAMK2D (128079887): calcium/calmodulin-dependent protein kinase type II subunit delta isoform X1 [K04515; EC 2.7.11.17]
* CAMK2A (128081602): calcium/calmodulin-dependent protein kinase type II subunit alpha isoform X1 [K04515; EC 2.7.11.17]
* CAMK2B (128090212): calcium/calmodulin-dependent protein kinase type II subunit beta isoform X1 [K04515; EC 2.7.11.17]
* PRKCA (128083108): protein kinase [K02677; EC 2.7.11.13]
